Organism: Erigeron canadensis
Source: MapMan bin assignment (PLAZA 5.0)

Genes assigned to this bin (1):
- ECA240G2034

MapMan bin: Protein translocation > nucleus > nucleocytoplasmic transport > nuclear pore complex (NPC) > outer ring > scaffold nucleoporin (SEH1)
Identifier: 23.5.1.1.1.7
Parent bin: Protein translocation > nucleus > nucleocytoplasmic transport > nuclear pore complex (NPC) > outer ring
